Pyridoxine 5'-phosphate biosynthesis in Vibrio viridaestus

Class: Cofactor biosynthesis. Proteins placed by automatic annotation (unreviewed entries).

Sub-pathway: pyridoxine 5'-phosphate from D-erythrose 4-phosphate
Step 1 of 5: erythrose-4-phosphate dehydrogenase (EC 1.2.1.72). Genes: epd (EES38_11120, A0A3N9TGR1)
  D-erythrose 4-phosphate + NAD(+) + H2O = 4-phospho-D-erythronate + NADH + 2 H(+) [RHEA:12056]
Step 2 of 5: 4-phosphoerythronate dehydrogenase (EC 1.1.1.290). Genes: pdxB (EES38_05915, A0A3N9TJZ2)
  4-phospho-D-erythronate + NAD(+) = (R)-3-hydroxy-2-oxo-4-phosphooxybutanoate + NADH + H(+) [RHEA:18829]
Step 3 of 5: phosphoserine transaminase (EC 2.6.1.52). Genes: serC (EES38_08890, A0A3N9U5M5)
  O-phospho-L-serine + 2-oxoglutarate = 3-phosphooxypyruvate + L-glutamate [RHEA:14329]
  4-(phosphooxy)-L-threonine + 2-oxoglutarate = (R)-3-hydroxy-2-oxo-4-phosphooxybutanoate + L-glutamate [RHEA:16573]
Step 4 of 5: 4-hydroxythreonine-4-phosphate dehydrogenase (EC 1.1.1.262). Genes: pdxA (EES38_10940, A0A3N9TF37)
  4-(phosphooxy)-L-threonine + NAD(+) = 3-amino-2-oxopropyl phosphate + CO2 + NADH [RHEA:32275]
Step 5 of 5: pyridoxine 5'-phosphate synthase (EC 2.6.99.2). Genes: pdxJ (EES38_04000, A0A3N9THL5)
  3-amino-2-oxopropyl phosphate + 1-deoxy-D-xylulose 5-phosphate = pyridoxine 5'-phosphate + phosphate + 2 H2O + H(+) [RHEA:15265]
